A KEGG organism pathway
Organism: Staphylococcus pseudintermedius HKU10-03 (Prokaryotes > Bacteria > Bacilli > Staphylococcus)
Genes are placed on KEGG's reference pathway by orthology. The organism may not use every step.

Interactions and regulation (reference wiring, genes placed by orthology)
* Key: -> activation, -| inhibition, => induced expression, =| repressed expression, --- binding, -+- dissociation, ..> indirect effect, -/- lost interaction, ... state change.
* Orthophosphate is linked to the complex of SPSINT_1311 [pstB] + SPSINT_1312 [pstA] + SPSINT_1313 [pstC] + SPSINT_1315 [pstS] (relation type not given)
* Teichoic acid is linked to the complex of SPSINT_0346 [tagH]/SPSINT_0758 [tagH]/SPSINT_1621 [tagH] + SPSINT_0347 [tagG]/SPSINT_0756 [tagG]/SPSINT_1620 [tagG] (relation type not given)
* Hemine is linked to the complex of SPSINT_2031 [hrtA] + SPSINT_2032 [hrtB] (relation type not given)
* Spermidine/Putrescine is linked to the complex of SPSINT_0808 [potA] + SPSINT_0809 [potB] + SPSINT_0810 [potC] + SPSINT_0811 [potD] (relation type not given)
* Molybdate is linked to the complex of SPSINT_1937 [modC] + SPSINT_1938 [modB] + SPSINT_1939 [modA] (relation type not given)
* Bacitracin is linked to the complex of SPSINT_0369 [bceA] + SPSINT_0370 [bceB] (relation type not given)
* L-Arginine/L-Lysine/L-Histidine is linked to the complex of SPSINT_1606 [artQ] + SPSINT_1605 [artR] (relation type not given)
* Maltose/Maltodextrin is linked to SPSINT_2372 [msmX] (relation type not given)
* Betaine/Choline/L-Proline is linked to the complex of SPSINT_0434 [opuA] + SPSINT_0435 [opuC] (relation type not given)
* Galactose oligosaccharide/Cyclomaltodextrin/Maltodextrin is linked to the complex of SPSINT_2372 [msmX] + SPSINT_2375 [ganQ] + SPSINT_2374 [ganP] + SPSINT_2373 [cycB] (relation type not given)
* Melibiose/Raffinose/Isomaltotriose is linked to SPSINT_2372 [msmX] (relation type not given)
* Mannitol/D-Sorbitol is linked to SPSINT_2372 [msmX] (relation type not given)
* D-Methionine is linked to the complex of SPSINT_0043 [metN]/SPSINT_0531 [metN] + SPSINT_0042 [metI]/SPSINT_0532 [metI] + SPSINT_0041 [metQ]/SPSINT_0533 [metQ]/SPSINT_0534 [metQ] (relation type not given)
* Sucrose/Maltose/alpha,alpha-Trehalose is linked to SPSINT_2372 [msmX] (relation type not given)
* Oligopeptide is linked to the complex of SPSINT_0671 [oppF] + SPSINT_0670 [oppD] + SPSINT_0669 [oppC] + SPSINT_0668 [oppB] + SPSINT_0672 [oppA] (relation type not given)
* Nickel(2+) is linked to the complex of SPSINT_0083 [nikE] + SPSINT_0082 [nikD] + SPSINT_0081 [nikC] + SPSINT_0080 [nikB] + SPSINT_0079 [nikA] (relation type not given)
* Cellobiose is linked to SPSINT_2372 [msmX] (relation type not given)
* alpha-1,5-L-Arabinobiose/alpha-1,5-L-Arabinotriose/alpha-1,5-L-Arabinotetraose is linked to SPSINT_2372 [msmX] (relation type not given)
* Chitobiose is linked to SPSINT_2372 [msmX] (relation type not given)
* Fe(III)dicitrate is linked to the complex of SPSINT_1839 [fecB] + SPSINT_1838 [fecC] + SPSINT_1837 [fecD] (relation type not given)
* Manganese is linked to the complex of SPSINT_0329 [mntA] + SPSINT_0328 [mntB] + SPSINT_0327 [mntC] (relation type not given)
* D-Glucose/D-Mannose is linked to SPSINT_2372 [msmX] (relation type not given)
* Zinc cation is linked to the complex of SPSINT_1323 [znuC] + SPSINT_1322 [znuB] + SPSINT_2259 [znuA] (relation type not given)
* Biotin is linked to SPSINT_1946 [bioY] (relation type not given)
* Biotin is linked to the complex of SPSINT_0782 [ecfT]/SPSINT_1881 [ecfT] + SPSINT_1883 [ecfA1] + SPSINT_1946 [bioY] + SPSINT_1882 [ecfA2] (relation type not given)

Genes
* SPSINT_1939: Molybdenum ABC transporter, periplasmic molybdenum-binding protein ModA [K02020]
* SPSINT_1938: Molybdenum transport system permease protein ModB [K02018]
* SPSINT_1937: Molybdenum transport ATP-binding protein ModC [K02017; EC 7.3.2.5]
* SPSINT_0811: ABC transporter, periplasmic spermidine putrescine-binding protein PotD [K11069]
* SPSINT_0810: Spermidine Putrescine ABC transporter permease component PotC [K11070]
* SPSINT_0809: Spermidine Putrescine ABC transporter permease component PotB [K11071]
* SPSINT_0808: Putrescine transport ATP-binding protein PotA [K11072; EC 7.6.2.11]
* SPSINT_0435: Choline transporter, permease protein [K05845]
* SPSINT_0434: Glycine betaine ABC transport system, ATP-binding protein OpuAA [K05847; EC 7.6.2.9]
* SPSINT_2372: Maltose/maltodextrin transport ATP-binding protein MalK; Multiple sugar ABC transporter, ATP-binding protein [K10112; EC 7.5.2.-]
* SPSINT_2373: Maltose/maltodextrin ABC transporter, substrate binding periplasmic protein MalE [K15770]
* SPSINT_2374: Maltose/maltodextrin ABC transporter, permease protein MalF [K15771]
* SPSINT_2375: Maltose/maltodextrin ABC transporter, permease protein MalG [K15772]
* SPSINT_0890: Ribose ABC transport system, high affinity permease RbsD [K06726; EC 5.4.99.62]
* SPSINT_2278: Ribose ABC transport system, high affinity permease RbsD [K06726; EC 5.4.99.62]
* SPSINT_1315: Phosphate ABC transporter, periplasmic phosphate-binding protein PstS [K02040]
* SPSINT_1313: Phosphate transport system permease protein PstC [K02037]
* SPSINT_1312: Phosphate transport system permease protein PstA [K02038]
* SPSINT_1311: Phosphate transport ATP-binding protein PstB [K02036; EC 7.3.2.1]
* SPSINT_1606: Glutamate ABC transporter, periplasmic glutamine-binding protein [K17077]
* SPSINT_1605: Glutamate transport ATP-binding protein [K23060; EC 7.4.2.1]
* SPSINT_0041: Methionine ABC transporter substrate-binding protein [K02073]
* SPSINT_0533: Methionine ABC transporter substrate-binding protein [K02073]
* SPSINT_0534: Methionine ABC transporter substrate-binding protein [K02073]
* SPSINT_0042: Methionine ABC transporter permease protein [K02072]
* SPSINT_0532: Methionine ABC transporter permease protein [K02072]
* SPSINT_0043: Methionine ABC transporter ATP-binding protein [K02071]
* SPSINT_0531: Methionine ABC transporter ATP-binding protein [K02071]
* SPSINT_0672: Oligopeptide ABC transporter, periplasmic oligopeptide-binding protein OppA [K15580]
* SPSINT_0668: Oligopeptide transport system permease protein OppB [K15581]
* SPSINT_0669: Oligopeptide transport system permease protein OppC [K15582]
* SPSINT_0670: Oligopeptide transport ATP-binding protein OppD [K15583]
* SPSINT_0671: Oligopeptide transport ATP-binding protein OppF [K10823]
* SPSINT_0079: Dipeptide-binding ABC transporter, periplasmic substrate-binding component [K15584]
* SPSINT_0080: Oligopeptide transporter with putative membrane permease domain [K15585]
* SPSINT_0081: Oligopeptide transporter with putative membrane permease domain [K15586]
* SPSINT_0082: Oligopeptide transporter with putative ATPase domain [K15587; EC 7.2.2.11]
* SPSINT_0083: Oligopeptide transporter with putative ATPase domain [K10824; EC 7.2.2.11]
* SPSINT_1839: Heme ABC type transporter HtsABC, heme-binding protein [K23181]
* SPSINT_1837: Heme ABC type transporter HtsABC, permease protein HtsC [K23182]
* SPSINT_1838: Heme ABC type transporter HtsABC, permease protein HtsB [K23183]
* SPSINT_0327: Manganese ABC transporter, periplasmic-binding protein SitA [K19975]
* SPSINT_0328: Manganese ABC transporter, inner membrane permease protein SitD [K19976]
* SPSINT_0329: Manganese ABC transporter, ATP-binding protein SitB [K19973; EC 7.2.2.5]
* SPSINT_2259: Candidate zinc-binding lipoprotein ZinT [K09815]
* SPSINT_1322: Zinc ABC transporter, inner membrane permease protein ZnuB [K09816]
* SPSINT_1323: Zinc ABC transporter, ATP-binding protein ZnuC [K09817; EC 7.2.2.20]
* SPSINT_1946: Substrate-specific component BioY of biotin ECF transporter [K03523]
* SPSINT_0782: Transmembrane component YkoC of energizing module of thiamin-regulated ECF transporter for HydroxyMethylPyrimidine [K16785]
* SPSINT_1881: Transmembrane component of general energizing module of ECF transporters [K16785]
* SPSINT_1883: ATPase component of general energizing module of ECF transporters [K16786; EC 7.-.-.-]
* SPSINT_1882: ATPase component of general energizing module of ECF transporters [K16787; EC 7.-.-.-]
* SPSINT_0347: Teichoic acid translocation permease protein TagG [K09692]
* SPSINT_0756: Teichoic acid translocation permease protein TagG [K09692]
* SPSINT_1620: Teichoic acid translocation permease protein TagG [K09692]
* SPSINT_0346: Teichoic acid export ATP-binding protein TagH [K09693; EC 7.5.2.4]
* SPSINT_0758: Teichoic acid export ATP-binding protein TagH [K09693; EC 7.5.2.4]
* SPSINT_1621: Teichoic acid export ATP-binding protein TagH [K09693; EC 7.5.2.4]
* SPSINT_2032: Heme efflux system permease HrtB [K09813]
* SPSINT_2031: Heme efflux system ATPase HrtA [K09814; EC 7.6.2.-]
* SPSINT_0370: Bacitracin export permease protein BceB [K11632]
* SPSINT_0369: ABC transporter ATP-binding protein [K11631]
* SPSINT_2126: ABC transporter, ATP-binding/permease protein [K18889]
* SPSINT_2125: hypothetical ABC transporter [K18890]
* SPSINT_0353: Lipid A export ATP-binding/permease protein MsbA [K18104; EC 7.6.2.2]
* SPSINT_0430: Competence-stimulating peptide ABC transporter ATP-binding protein ComA [K12292; EC 3.4.22.-]
* SPSINT_2015: ABC-type bacteriocin transporter family protein [K20344]
* SPSINT_0395: Transport ATP-binding protein CydC [K16012]
* SPSINT_0394: Transport ATP-binding protein CydD [K16013]
* SPSINT_0257: ABC transporter, ATP-binding protein [K19350]

Name of this pathway: ABC transporters - Staphylococcus pseudintermedius HKU10-03
KEGG pathway ssd02010
Class: Environmental Information Processing > Membrane transport

The ATP-binding cassette (ABC) transporters form one of the largest known protein families, and are widespread in bacteria, archaea, and eukaryotes. They couple ATP hydrolysis to active transport of a wide variety of substrates such as ions, sugars, lipids, sterols, peptides, proteins, and drugs. The structure of a prokaryotic ABC transporter usually consists of three components; typically two integral membrane proteins each having six transmembrane segments, two peripheral proteins that bind and hydrolyze ATP, and a periplasmic (or lipoprotein) substrate-binding protein. Many of the genes for the three components form operons as in fact observed in many bacterial and archaeal genomes. On the other hand, in a typical eukaryotic ABC transporter, the membrane spanning protein and the ATP-binding protein are fused, forming a multi-domain protein with the membrane-spanning domain (MSD) and the nucleotide-binding domain (NBD).
